Methylglyoxal degradation in Anser brachyrhynchus

Class: Secondary metabolite metabolism. Proteins placed by automatic annotation (unreviewed entries).

Sub-pathway: (R)-lactate from methylglyoxal
Step 1 of 2: lactoylglutathione lyase (EC 4.4.1.5). Genes: GLO1 (A0A8B9CQS0)
  (R)-S-lactoylglutathione = methylglyoxal + glutathione [RHEA:19069]
